Phosphatidylethanolamine biosynthesis in Veronia pacifica

Class: Phospholipid metabolism. Proteins placed by automatic annotation (unreviewed entries).

Sub-pathway: phosphatidylethanolamine from CDP-diacylglycerol
Step 2 of 2: phosphatidylserine decarboxylase (EC 4.1.1.65). Genes: psd (A8L45_22630, A0A1C3E7H8)
  a 1,2-diacyl-sn-glycero-3-phospho-L-serine + H(+) = a 1,2-diacyl-sn-glycero-3-phosphoethanolamine + CO2 [RHEA:20828]
